Lipid IV(A) biosynthesis in Formivibrio citricus

Class: Glycolipid biosynthesis. Proteins placed by automatic annotation (unreviewed entries).

Sub-pathway: lipid IV(A) from (3R)-3-hydroxytetradecanoyl-[acyl-carrier-protein] and UDP-N-acetyl-alpha-D-glucosamine
Step 1 of 6: acyl-[acyl-carrier-protein]--UDP-N-acetylglucosamine O-acyltransferase (EC 2.3.1.129). Genes: lpxA (SAMN05660284_00902, A0A1I4X8S5)
  a (3R)-hydroxyacyl-[ACP] + UDP-N-acetyl-alpha-D-glucosamine = a UDP-3-O-[(3R)-3-hydroxyacyl]-N-acetyl-alpha-D-glucosamine + holo-[ACP] [RHEA:67812]
Step 2 of 6: UDP-3-O-acyl-N-acetylglucosamine deacetylase (EC 3.5.1.108). Genes: lpxC (SAMN05660284_00303, A0A1I4VPF0)
  a UDP-3-O-[(3R)-3-hydroxyacyl]-N-acetyl-alpha-D-glucosamine + H2O = a UDP-3-O-[(3R)-3-hydroxyacyl]-alpha-D-glucosamine + acetate [RHEA:67816]
Step 4 of 6: UDP-2,3-diacylglucosamine diphosphatase (EC 3.6.1.54). Genes: lpxH (SAMN05660284_01377, A0A1I4YM44)
  UDP-2-N,3-O-bis[(3R)-3-hydroxytetradecanoyl]-alpha-D-glucosamine + H2O = 2-N,3-O-bis[(3R)-3-hydroxytetradecanoyl]-alpha-D-glucosaminyl 1-phosphate + UMP + 2 H(+) [RHEA:25213]
Step 6 of 6: tetraacyldisaccharide 4'-kinase (EC 2.7.1.130). Genes: lpxK (SAMN05660284_01681, A0A1I4ZRF2)
  a lipid A disaccharide + ATP = a lipid IVA + ADP + H(+) [RHEA:67840]
